Ribosome 50S subunit in Nitratiruptor SB155-2

Genome GCF_000010325.1 (Campylobacterota); 32 of 33 orthologous groups present.

- RplA, Ribosomal protein L1 (COG0081): NIS_RS01460 (WP_012081642.1, 235 aa)
- RplB, Ribosomal protein L2 (COG0090): NIS_RS01240 (WP_012081603.1, 275 aa)
- RplC, Ribosomal protein L3 (COG0087): NIS_RS01225 (WP_012081600.1, 192 aa)
- RplD, Ribosomal protein L4 (COG0088): NIS_RS01230 (WP_012081601.1, 204 aa)
- RplE, Ribosomal protein L5 (COG0094): NIS_RS01285 (WP_012081612.1, 183 aa)
- RplF, Ribosomal protein L6P/L9E (COG0097): NIS_RS01300 (WP_012081615.1, 178 aa)
- RplI, Ribosomal protein L9 (COG0359): NIS_RS05380 (WP_012082372.1, 147 aa)
- RplJ, Ribosomal protein L10 (COG0244): NIS_RS01465 (WP_012081643.1, 170 aa)
- RplK, Ribosomal protein L11 (COG0080): NIS_RS01455 (WP_012081641.1, 141 aa)
- RplL, Ribosomal protein L7/L12 (COG0222): NIS_RS01470 (WP_012081644.1, 127 aa)
- RplM, Ribosomal protein L13 (COG0102): NIS_RS08570 (WP_012082979.1, 139 aa)
- RplN, Ribosomal protein L14 (COG0093): NIS_RS01275 (WP_012081610.1, 122 aa)
- RplO, Ribosomal protein L15 (COG0200): NIS_RS01315 (WP_012081618.1, 133 aa)
- RplP, Ribosomal protein L16/L10AE (COG0197): NIS_RS01260 (WP_012081607.1, 141 aa)
- RplQ, Ribosomal protein L17 (COG0203): NIS_RS01360 (WP_012081627.1, 116 aa)
- RplR, Ribosomal protein L18 (COG0256): NIS_RS01305 (WP_012081616.1, 118 aa)
- RplS, Ribosomal protein L19 (COG0335): NIS_RS08005 (WP_012082870.1, 117 aa)
- RplT, Ribosomal protein L20 (COG0292): NIS_RS00585 (WP_011979654.1, 116 aa)
- RplU, Ribosomal protein L21 (COG0261): NIS_RS06605 (WP_012082606.1, 102 aa)
- RplV, Ribosomal protein L22 (COG0091): NIS_RS01250 (WP_012081605.1, 108 aa)
- RplW, Ribosomal protein L23 (COG0089): NIS_RS01235 (WP_012081602.1, 93 aa)
- RplX, Ribosomal protein L24 (COG0198): NIS_RS01280 (WP_012081611.1, 79 aa)
- RplY, Ribosomal protein L25 (general stress protein Ctc) (COG1825): NIS_RS02070 (WP_012081761.1, 178 aa)
- RpmA, Ribosomal protein L27 (COG0211): NIS_RS06600 (WP_012082605.1, 85 aa)
- RpmB, Ribosomal protein L28 (COG0227): NIS_RS01745 (WP_012081696.1, 67 aa)
- RpmC, Ribosomal protein L29 (COG0255): NIS_RS01265 (WP_012081608.1, 64 aa)
- RpmE, Ribosomal protein L31 (COG0254): NIS_RS08300 (WP_012082929.1, 66 aa)
- RpmF, Ribosomal protein L32 (COG0333): NIS_RS02135 (WP_012081774.1, 49 aa)
- RpmG, Ribosomal protein L33 (COG0267): NIS_RS01435 (WP_012081638.1, 50 aa)
- RpmH, Ribosomal protein L34 (COG0230): NIS_RS04770 (WP_012082253.1, 44 aa)
- RpmI, Ribosomal protein L35 (COG0291): NIS_RS00580 (WP_011979653.1, 64 aa)
- RpmJ, Ribosomal protein L36 (COG0257): NIS_RS01335 (WP_012081622.1, 37 aa)
Not found in this genome: RpmD (COG1841)
